A KEGG organism pathway
Organism: Phenylobacterium parvum (Prokaryotes > Bacteria > Alphaproteobacteria > Phenylobacterium)
Genes are placed on KEGG's reference pathway by orthology. The organism may not use every step.
Only part of this genome's gene assignments is listed here.

Reactions:
  epsilon-Caprolactone => 6-Hydroxyhexanoic acid. epsilon-Caprolactone + H2O <=> 6-Hydroxyhexanoic acid (R03751, EC 3.1.1.17). Catalysed by gluconolactonase: HYN04_02740.
  Cyclohexyl isocyanide => N-Cyclohexylformamide. N-Cyclohexylformamide <=> Cyclohexyl isocyanide + H2O (R05771, EC 4.2.1.103). Catalysed by cyclohexyl-isocyanide hydratase: HYN04_01205, HYN04_09280.

Name of this pathway: Caprolactam degradation - Phenylobacterium parvum
KEGG pathway phb00930
Class: Metabolism > Xenobiotics biodegradation and metabolism
